L-arginine degradation via ADI pathway in Mycoplana azooxidifex

Class: Amino-acid degradation. Proteins placed by automatic annotation (unreviewed entries).

Sub-pathway: carbamoyl phosphate from L-arginine
Step 1 of 2: arginine deiminase (EC 3.5.3.6). Genes: arcA (GGQ64_003591, A0A7W6DCY6)
  L-arginine + H2O = L-citrulline + NH4(+) [RHEA:19597]
